Transport, extracellular in Aeromonas eucrenophila CECT 4224
Subsystem of EMBL GEMs Aeromonas eucrenophila CECT 4224, a genome-scale metabolic model of Aeromonas eucrenophila CECT 4224. It holds 50 reactions and 44 genes.
The model file names no subsystems; reactions are grouped by the subsystem or pathway that their identifiers have in BiGG, VMH, KEGG or MetaCyc, so a group may be only a fragment of its pathway.

reaction | equation | compartment | EC | gene rule | PMID
Acetaldehyde reversible transport | Acetaldehyde [extracellular space] ⇌ Acetaldehyde [cytosol] | several | - | none (spontaneous) | -
Adenine transport in via proton symport | Adenine [extracellular space] + H+ [extracellular space] → Adenine [cytosol] + H+ [cytosol] | several | - | WP_042639731.1 | -
L alanine reversible transport via proton symport | L-Alanine [extracellular space] + H+ [extracellular space] ⇌ L-Alanine [cytosol] + H+ [cytosol] | several | - | WP_042638578.1 or WP_042643864.1 | -
Alanine-Sodium symporter | L-Alanine [extracellular space] + Sodium [extracellular space] → L-Alanine [cytosol] + Sodium [cytosol] | several | - | WP_042639727.1 | -
Aspartate transport via proton symport (2 H) | L-Aspartate [extracellular space] + 2 H+ [extracellular space] → L-Aspartate [cytosol] + 2 H+ [cytosol] | several | - | WP_042643875.1 | -
L-asparate transport via proton symport (3 H) | L-Aspartate [extracellular space] + 3 H+ [extracellular space] → L-Aspartate [cytosol] + 3 H+ [cytosol] | several | - | WP_042642064.1 | -
Benzoate transport (diffusion) | Benzoate [extracellular space] ⇌ Benzoate [cytosol] | several | - | none (spontaneous) | -
Choline transport via proton symport | Choline [extracellular space] + H+ [extracellular space] ⇌ Choline [cytosol] + H+ [cytosol] | several | - | WP_042643124.1 | -
Citrate transport via sodium symport | Citrate [extracellular space] + Sodium [extracellular space] → Citrate [cytosol] + Sodium [cytosol] | several | - | WP_042639674.1 | -
CO2 transporter via diffusion | CO2 [extracellular space] ⇌ CO2 [cytosol] | several | - | none (spontaneous) | -
Deoxyadenosine transport in via proton symport | Deoxyadenosine [extracellular space] + H+ [extracellular space] → Deoxyadenosine [cytosol] + H+ [cytosol] | several | - | WP_033131435.1 or WP_042643225.1 | -
Deoxycytidine transport in via proton symport | Deoxycytidine [extracellular space] + H+ [extracellular space] → Deoxycytidine [cytosol] + H+ [cytosol] | several | - | WP_033131435.1 or WP_042643225.1 | -
Deoxyuridine transport in via proton symport | Deoxyuridine [extracellular space] + H+ [extracellular space] → Deoxyuridine [cytosol] + H+ [cytosol] | several | - | WP_033131435.1 or WP_042643225.1 | -
Ethanolamine transport via diffusion  extracellular | Ethanolamine [extracellular space] ⇌ Ethanolamine [cytosol] | several | - | WP_042639882.1 | -
Formate transport via diffusion | Formate [extracellular space] ⇌ Formate [cytosol] | several | - | WP_033129631.1 | -
Fumarate transport via proton symport (2 H) | Fumarate [extracellular space] + 2 H+ [extracellular space] → Fumarate [cytosol] + 2 H+ [cytosol] | several | - | WP_042643875.1 | -
Fumarate transport via proton symport (3 H) | Fumarate [extracellular space] + 3 H+ [extracellular space] → Fumarate [cytosol] + 3 H+ [cytosol] | several | - | WP_042638741.1 or WP_042642064.1 | -
Glyceraldehyde facilitated diffusion | D-Glyceraldehyde [extracellular space] ⇌ D-Glyceraldehyde [cytosol] | several | - | WP_042641791.1 | -
Glycerol transport via channel | Glycerol [cytosol] ⇌ Glycerol [extracellular space] | several | - | WP_042641791.1 | -
Glycine reversible transport via proton symport | Glycine [extracellular space] + H+ [extracellular space] ⇌ Glycine [cytosol] + H+ [cytosol] | several | - | WP_042643864.1 | -
Guanine reversible transport via proton symport | Guanine [extracellular space] + H+ [extracellular space] → Guanine [cytosol] + H+ [cytosol] | several | - | WP_042639731.1 | -
H2O transport via diffusion | H2O [extracellular space] ⇌ H2O [cytosol] | several | - | WP_042639778.1 (can also be spontaneous) | -
H2St | Hydrogen sulfide [extracellular space] ⇌ Hydrogen sulfide [cytosol] | several | - | none (spontaneous) | -
Indole transport via proton symport, reversible | H+ [extracellular space] + Indole [extracellular space] ⇌ H+ [cytosol] + Indole [cytosol] | several | - | WP_042642660.1 | -
Potassium reversible transport  via proton symport | H+ [extracellular space] + Potassium [extracellular space] → H+ [cytosol] + Potassium [cytosol] | several | - | WP_042639272.1 or WP_042639626.1 or WP_042642617.1 or WP_042644453.1 or (WP_042644453.1 and WP_042644455.1) | -
Lactose transport via proton symport | H+ [extracellular space] + Lactose [extracellular space] ⇌ H+ [cytosol] + Lactose [cytosol] | several | - | - | -
Malate transport via proton symport (2 H) | 2 H+ [extracellular space] + L-Malate [extracellular space] → 2 H+ [cytosol] + L-Malate [cytosol] | several | - | WP_042643875.1 | -
Malate transport via proton symport (3 H) | 3 H+ [extracellular space] + L-Malate [extracellular space] → 3 H+ [cytosol] + L-Malate [cytosol] | several | - | WP_042642064.1 | -
Maltopentaose transport via ABC system | ATP [cytosol] + H2O [cytosol] + Maltopentaose [extracellular space] → ADP [cytosol] + H+ [cytosol] + Maltopentaose [cytosol] + Phosphate [cytosol] | several | - | WP_033131919.1 and WP_042639580.1 and WP_042641755.1 and WP_042641757.1 and WP_042641758.1 | -
Maltotetraose transport via ABC system | ATP [cytosol] + H2O [cytosol] + Maltotetraose [extracellular space] → ADP [cytosol] + H+ [cytosol] + Maltotetraose [cytosol] + Phosphate [cytosol] | several | 3.6.3 | WP_033131919.1 and WP_042639580.1 and WP_042641755.1 and WP_042641757.1 and WP_042641758.1 | -
Mannose-6-phosphate transport via phosphate antiport | 2 Phosphate [cytosol] + D-Mannose 6-phosphate [extracellular space] → D-Mannose 6-phosphate [cytosol] + 2 Phosphate [extracellular space] | several | - | WP_042639927.1 | -
Sodium proton antiporter  HNA is 11 | Sodium [cytosol] + H+ [extracellular space] → H+ [cytosol] + Sodium [extracellular space] | several | - | WP_042640415.1 or WP_042642079.1 or WP_042642793.1 | -
Sodium proton antiporter (H:NA is 1.5) | 2 Sodium [cytosol] + 3 H+ [extracellular space] → 3 H+ [cytosol] + 2 Sodium [extracellular space] | several | - | WP_042638025.1 or WP_042640627.1 | -
Ammonia reversible transport | Ammonium [extracellular space] ⇌ Ammonium [cytosol] | several | - | WP_042643217.1 (can also be spontaneous) | -
NMN permease | NMN [extracellular space] → NMN [cytosol] | several | - | WP_042643900.1 | -
O2 transport  diffusion | O2 [extracellular space] ⇌ O2 [cytosol] | several | - | none (spontaneous) | -
Phosphate reversible transport via symport | H+ [extracellular space] + Phosphate [extracellular space] ⇌ H+ [cytosol] + Phosphate [cytosol] | several | - | WP_042638048.1 or WP_042638345.1 or WP_042643801.1 | -
Pantothenate sodium symporter | Sodium [extracellular space] + (R)-Pantothenate [extracellular space] ⇌ Sodium [cytosol] + (R)-Pantothenate [cytosol] | several | - | WP_042644182.1 | -
Na+/Proline-L symporter | Sodium [extracellular space] + L-Proline [extracellular space] → Sodium [cytosol] + L-Proline [cytosol] | several | - | WP_042644355.1 | -
Putrescine/ornithine antiporter | Ornithine [cytosol] + Putrescine [extracellular space] ⇌ Putrescine [cytosol] + Ornithine [extracellular space] | several | - | WP_042639616.1 | -
Putrescine transport in via proton symport, reversible | H+ [extracellular space] + Putrescine [extracellular space] → H+ [cytosol] + Putrescine [cytosol] | several | - | WP_042639616.1 | -
L-serine via sodium symport | Sodium [extracellular space] + L-Serine [extracellular space] → Sodium [cytosol] + L-Serine [cytosol] | several | - | WP_042638035.1 | -
SO4t4 2 | 2 Sodium [extracellular space] + Sulfate [extracellular space] → 2 Sodium [cytosol] + Sulfate [cytosol] | several | - | WP_042643898.1 | -
Succinate transport via proton symport (2 H) | 2 H+ [extracellular space] + Succinate [extracellular space] → 2 H+ [cytosol] + Succinate [cytosol] | several | - | WP_042643875.1 | -
Succinate transport via proton symport | H+ [extracellular space] + Succinate [extracellular space] ⇌ H+ [cytosol] + Succinate [cytosol] | several | - | WP_042642557.1 | -
Succintate transport via proton symport (3 H) | 3 H+ [extracellular space] + Succinate [extracellular space] → 3 H+ [cytosol] + Succinate [cytosol] | several | - | WP_042642064.1 | -
L-threonine  via sodium symport | Sodium [extracellular space] + L-Threonine [extracellular space] → Sodium [cytosol] + L-Threonine [cytosol] | several | - | WP_042638035.1 | -
Uracil transport via facilated diffusion | Uracil [extracellular space] ⇌ Uracil [cytosol] | several | - | WP_042639900.1 | -
Urea transport via facilitate diffusion | Urea [extracellular space] ⇌ Urea [cytosol] | several | - | WP_042641791.1 | -
Uridine transport in via proton symport | H+ [extracellular space] + Uridine [extracellular space] → H+ [cytosol] + Uridine [cytosol] | several | - | WP_033131435.1 or WP_042643225.1 | -

Genes: WP_042639731.1, WP_042638578.1, WP_042643864.1, WP_042639727.1, WP_042643875.1, WP_042642064.1, WP_042643124.1, WP_042639674.1, WP_033131435.1, WP_042643225.1, WP_042639882.1, WP_033129631.1, WP_042638741.1, WP_042641791.1, WP_042639778.1, WP_042642660.1, WP_042639272.1, WP_042639626.1, WP_042642617.1, WP_042644453.1, WP_042644455.1, WP_033131919.1, WP_042639580.1, WP_042641755.1, WP_042641757.1, WP_042641758.1, WP_042639927.1, WP_042640415.1, WP_042642079.1, WP_042642793.1, WP_042638025.1, WP_042640627.1, WP_042643217.1, WP_042643900.1, WP_042638048.1, WP_042638345.1, WP_042643801.1, WP_042644182.1, WP_042644355.1, WP_042639616.1, WP_042638035.1, WP_042643898.1, WP_042642557.1, WP_042639900.1